Pathway: Glycerophospholipid metabolism - Nocardioides mesophilus
KEGG pathway nmes00564
Organism: Nocardioides mesophilus (Prokaryotes > Bacteria > Actinomycetota > Nocardioides)
The steps and any description are KEGG's general ones. This genome's genes are matched to them by orthology.
Class: Metabolism > Lipid metabolism

Reactions:
- Choline phosphate => CDP-choline. CTP + Choline phosphate <=> Diphosphate + CDP-choline (R01890, EC 2.7.7.15). Catalysed by choline-phosphate cytidylyltransferase: H9L09_15485.
- Phosphatidate => CDP-diacylglycerol. CTP + Phosphatidate <=> Diphosphate + CDP-diacylglycerol (R01799, EC 2.7.7.41). Catalysed by phosphatidate cytidylyltransferase: H9L09_16815.
- 1,2-Diacyl-sn-glycerol => Phosphatidate. ATP + 1,2-Diacyl-sn-glycerol <=> ADP + Phosphatidate (R02240, EC 2.7.1.107). Catalysed by diacylglycerol kinase (ATP): H9L09_07495, H9L09_20255.
- sn-Glycero-3-phosphocholine => sn-Glycerol 3-phosphate + Choline. sn-Glycero-3-phosphocholine + H2O <=> Choline + sn-Glycerol 3-phosphate (R01030, EC 3.1.4.46). Catalysed by glycerophosphoryl diester phosphodiesterase: H9L09_09500, H9L09_13225, H9L09_18225, H9L09_20145.
- sn-Glycerol 3-phosphate <=> Glycerone phosphate. sn-Glycerol 3-phosphate + NAD+ <=> Glycerone phosphate + NADH + H+ (R00842, EC 1.1.1.94). Catalysed by glycerol-3-phosphate dehydrogenase (NAD(P)+): H9L09_16515.
- 1-Acyl-sn-glycerol 3-phosphate => Phosphatidate. Phosphatidate + CoA <=> 1-Acyl-sn-glycerol 3-phosphate + Acyl-CoA (R02241, EC 2.3.1.51). Catalysed by 1-acyl-sn-glycerol-3-phosphate acyltransferase: H9L09_01205, H9L09_03390.
- sn-Glycerol 3-phosphate <=> Glycerone phosphate. sn-Glycerol 3-phosphate + NADP+ <=> Glycerone phosphate + NADPH + H+ (R00844, EC 1.1.1.94). Catalysed by glycerol-3-phosphate dehydrogenase (NAD(P)+): H9L09_16515.
- sn-Glycerol 3-phosphate <=> Glycerone phosphate. sn-Glycerol 3-phosphate + FAD <=> Glycerone phosphate + FADH2 (R00848, EC 1.1.5.3). Catalysed by glycerol-3-phosphate dehydrogenase: H9L09_06790.
- sn-Glycero-3-phosphoethanolamine => Ethanolamine + sn-Glycerol 3-phosphate. sn-Glycero-3-phosphoethanolamine + H2O <=> Ethanolamine + sn-Glycerol 3-phosphate (R01470, EC 3.1.4.46). Catalysed by glycerophosphoryl diester phosphodiesterase: H9L09_09500, H9L09_13225, H9L09_18225, H9L09_20145.
- CDP-diacylglycerol => Phosphatidylglycerophosphate. CDP-diacylglycerol + sn-Glycerol 3-phosphate <=> CMP + Phosphatidylglycerophosphate (R01801, EC 2.7.8.5). Catalysed by CDP-diacylglycerol---glycerol-3-phosphate 3-phosphatidyltransferase: H9L09_02640, pgsA (H9L09_17390).
- CDP-diacylglycerol + Phosphatidylglycerol => Cardiolipin. Phosphatidylglycerol + CDP-diacylglycerol <=> Cardiolipin + CMP (R02030, EC 2.7.8.41). Catalysed by cardiolipin synthase (CMP-forming): H9L09_19980.
- Phosphatidylglycerol => Cardiolipin. 2 Phosphatidylglycerol <=> Cardiolipin + Glycerol (R07390, EC 2.7.8.-). Catalysed by cardiolipin synthase A/B: cls (H9L09_15135).
